Coenzyme A biosynthesis in Flavobacterium psychrolimnae

Class: Cofactor biosynthesis. Proteins placed by automatic annotation (unreviewed entries).

Sub-pathway: CoA from (R)-pantothenate
Step 1 of 5: pantothenate kinase (EC 2.7.1.33). Genes: coaX (DR980_14785, A0A366AYY4)
  (R)-pantothenate + ATP = (R)-4'-phosphopantothenate + ADP + H(+) [RHEA:16373]
Step 3 of 5: phosphopantothenoylcysteine decarboxylase (EC 4.1.1.36); phosphopantothenate--cysteine ligase (CTP) (EC 6.3.2.5). Genes: coaBC (DR980_07080, A0A366B3B2)
  N-[(R)-4-phosphopantothenoyl]-L-cysteine + H(+) = (R)-4'-phosphopantetheine + CO2 [RHEA:16793]
  (R)-4'-phosphopantothenate + L-cysteine + CTP = N-[(R)-4-phosphopantothenoyl]-L-cysteine + CMP + diphosphate + H(+) [RHEA:19397]
Step 4 of 5: pantetheine-phosphate adenylyltransferase (EC 2.7.7.3). Genes: coaD (DR980_05465, A0A366B2B7)
  (R)-4'-phosphopantetheine + ATP + H(+) = 3'-dephospho-CoA + diphosphate [RHEA:19801]
Step 5 of 5: dephospho-CoA kinase (EC 2.7.1.24). Genes: coaE (DR980_07055, A0A366B0L6)
  3'-dephospho-CoA + ATP = ADP + CoA + H(+) [RHEA:18245]
